One subsystem of 1588748.4 (emmamglass/ProbioticsAndWomensHealth), a genome-scale metabolic model of Megasphaera hutchinsoni: 16 reactions and 19 genes.
The model file names no subsystems; reactions are grouped by the subsystem or pathway that their identifiers have in BiGG, VMH, KEGG or MetaCyc, so a group may be only a fragment of its pathway.
Gene identifiers with a prefix, such as meg:DKB62_08695, appear to be sequence matches in KEGG and can belong to other species.

- phosphoserine + H2O -> L-Serine + Phosphate in the cytosol. L-O-Phosphoserine phosphohydrolase (EC 3.1.3.3), encoded by meg:DKB62_08695.
- L-Serine -> NH3 + Pyruvate in the cytosol. L-Serine Ammonia-Lyase (EC 4.2.1.13, 4.3.1.17, 4.3.1.19), encoded by meg:DKB62_04240 or med:MELS_1276 or meg:DKB62_04235.
- L-Serine + CDP-diacylglycerol <-> ps_BS + CMP + H+ in the cytosol. Cdp-Diacylglycerol:L-Serine 3-Phosphatidyltransferase (EC 2.7.8.8), encoded by med:MELS_0020.
- ATP + L-Homoserine -> ADP + H+ + O-Phospho-L-homoserine in the cytosol. ATP:L-homoserine O-phosphotransferase (EC 2.7.1.39), encoded by med:MELS_0959.
- O-Phospho-L-homoserine + H2O -> L-Threonine + Phosphate in the cytosol. O-Phospho-L-homoserine phospho-lyase (adding water) (EC 4.2.3.1, 4.2.99.2), encoded by meg:DKB62_01595.
- L-Threonine -> NH3 + 2-Oxobutyrate in the cytosol. L-serine dehydratase (EC 4.3.1.19), encoded by med:MELS_1276.
- 2-Oxoglutarate + phosphoserine <-> 3-Phosphonooxypyruvate + L-Glutamate in the cytosol. 3Php Transaminase (EC 2.6.1.52), encoded by meg:DKB62_08685.
- NAD + 3-Phosphoglycerate <-> NADH + H+ + 3-Phosphonooxypyruvate in the cytosol. Phosphoglycerate Dehydrogenase (EC 1.1.1.95), encoded by meg:DKB62_07100 or med:MELS_0211 or meg:DKB62_08690.
- Ectoine + H2O <-> (2S)-2-acetamido-4-aminobutanoate in the cytosol. R09800 (EC 3.5.4.44), encoded by keb:GXN75_13265.
- Creatine + H2O -> Urea + Sarcosine in the cytosol. Creatine amidinohydrolase (EC 3.5.3.3), encoded by djj:COP05_06865.
- Sarcosine + H2O + O2 -> Formaldehyde + H2O2 + Glycine in the cytosol. SARCOX-RXN (EC 1.5.3.1), encoded by ctc:CTC_02435.
- Dihydrolipolprotein + NAD <-> Lipoylprotein + NADH + H+ in the cytosol. dihydrolipoylprotein:NAD+ oxidoreductase (EC 1.8.1.4), encoded by lil:LA_2115.
- NAD + L-Homoserine <-> NADH + H+ + L-Aspartate4-semialdehyde in the cytosol. Homoserine Dehydrogenase (EC 1.1.1.3), encoded by med:MELS_0958.
- 4-Phospho-L-aspartate + NADPH + H+ <-> L-Aspartate4-semialdehyde + NADP + Phosphate in the cytosol. Aspartate-Semialdehyde Dehydrogenase (EC 1.2.1.11), encoded by kci:CKCE_0405 or mhw:ACT01_07675.
- NADP + L-Homoserine <-> NADPH + H+ + L-Aspartate4-semialdehyde in the cytosol. Homoserine Dehydrogenase (EC 1.1.1.3), encoded by med:MELS_0958.
- ATP + L-Aspartate <-> ADP + 4-Phospho-L-aspartate in the cytosol. Aspartate Kinase (EC 2.7.2.4), encoded by meg:DKB62_12200.

Genes: meg:DKB62_08695, meg:DKB62_01595, meg:DKB62_04240, med:MELS_1276, meg:DKB62_04235, med:MELS_0020, med:MELS_0959, kci:CKCE_0405, mhw:ACT01_07675, meg:DKB62_08685, ctc:CTC_02435, keb:GXN75_13265, meg:DKB62_07100, med:MELS_0211, meg:DKB62_08690, djj:COP05_06865, lil:LA_2115, med:MELS_0958, meg:DKB62_12200

Subsystem: Glycine, serine and threonine metabolism